Organism: Fragaria vesca
Source: MapMan bin assignment (PLAZA 5.0)

Photophosphorylation (203):
FvH4_3g37660, FvH4_5g32300, FvH4_2g20430, FvH4_2g02770, FvH4_1g09040, FvH4_2g28951, FvH4_7g24350, FvH4_4g23340, FvH4_5g15500, FvH4_3g28150, FvH4_4g36740, FvH4_2g19990, FvH4_7g03940, FvH4_2g12490, FvH4_6g03510, FvH4_4g01290, FvH4_5g21760, FvH4_5g23870, FvH4_2g34471, FvH4_6g27780, FvH4_6g28640, FvH4_4g07650, FvH4_6g03530, FvH4_6g01130, FvH4_2g19960,
FvH4_4g36890, FvH4_6g03490, FvH4_3g45781, FvH4_6g32440, FvH4_1g24360, FvH4_3g19150, FvH4_7g09860, FvH4_6g14940, FvH4_2g20400, FvH4_3g21020, FvH4_6g28580, FvH4_2g31210, FvH4_6g50620, FvH4_1g05310, FvH4_3g16870, FvH4_3g45800, FvH4_3g22121, FvH4_7g29020, FvH4_6g54310, FvH4_3g02920, FvH4_2g26970, FvH4_5g09070, FvH4_4g04430, FvH4_1g01870, FvH4_5g14770,
FvH4_2g20470, FvH4_3g25770, FvH4_2g25340, FvH4_1g29190, FvH4_3g44571, FvH4_3g20940, FvH4_4g23690, FvH4_1g03010, FvH4_4g23300, FvH4_3g06120, FvH4_3g16050, FvH4_1g11730, FvH4_7g27960, FvH4_2g38630, FvH4_5g26750, FvH4_1g25280, FvH4_2g05860, FvH4_6g44420, FvH4_1g08270, FvH4_2g06130, FvH4_6g09630, FvH4_3g12360, FvH4_3g11800, FvH4_6g38450, FvH4_7g21370,
FvH4_5g04650, FvH4_3g21830, FvH4_2g09491, FvH4_5g28820, FvH4_7g29023, FvH4_6g26180, FvH4_7g04430, FvH4_1g27200, FvH4_3g24910, FvH4_4g34090, FvH4_3g12390, FvH4_2g37610, FvH4_7g06820, FvH4_4g25080, FvH4_3g17050, FvH4_6g27680, FvH4_3g44681, FvH4_5g04910, FvH4_6g31980, FvH4_7g15530, FvH4_4g28740, FvH4_4g15260, FvH4_3g02060, FvH4_6g41000, FvH4_3g39680,
FvH4_6g44370, FvH4_1g22320, FvH4_4g22790, FvH4_4g28080, FvH4_1g29740, FvH4_2g16360, FvH4_6g03520, FvH4_2g07330, FvH4_2g14900, FvH4_1g14430, FvH4_1g22220, FvH4_4g15630, FvH4_5g27060, FvH4_6g40150, FvH4_2g05321, FvH4_4g09430, FvH4_5g01180, FvH4_2g10050, FvH4_3g06110, FvH4_6g00530, FvH4_3g20140, FvH4_6g45340, FvH4_3g09680, FvH4_4g08570, FvH4_5g05710,
FvH4_4g34062, FvH4_2g07870, FvH4_4g31100, FvH4_6g36340, FvH4_4g24830, FvH4_6g11540, FvH4_7g15760, FvH4_7g02100, FvH4_5g13740, FvH4_1g10920, FvH4_c3g00021, FvH4_7g29980, FvH4_5g20330, FvH4_4g23750, FvH4_4g00180, FvH4_2g27960, FvH4_5g26480, FvH4_3g26950, FvH4_6g38460, FvH4_6g03680, FvH4_5g14690, FvH4_4g02220, FvH4_6g47790, FvH4_3g21690, FvH4_6g05320,
FvH4_3g41140, FvH4_6g50590, FvH4_2g07950, FvH4_7g19750, FvH4_6g53380, FvH4_5g30940, FvH4_3g13341, FvH4_4g23500, FvH4_6g38900, FvH4_7g17800, FvH4_7g26541, FvH4_3g27991, FvH4_5g17480, FvH4_2g13070, FvH4_6g48450, FvH4_1g19890, FvH4_3g03820, FvH4_2g31130, FvH4_2g37890, FvH4_7g08050, FvH4_4g35320, FvH4_6g45050, FvH4_7g30320, FvH4_3g12220, FvH4_1g24330,
FvH4_3g31450, FvH4_2g20420, FvH4_2g00810, FvH4_1g16080, FvH4_6g46430, FvH4_6g27380, FvH4_6g13240, FvH4_6g09480, FvH4_6g07900, FvH4_1g14520, FvH4_6g41620, FvH4_6g07620, FvH4_2g22470, FvH4_5g29750, FvH4_6g40970, FvH4_6g46840, FvH4_1g27614, FvH4_3g41620, FvH4_3g22880, FvH4_4g01310, FvH4_3g03870, FvH4_3g01250, FvH4_c3g00020, FvH4_7g32030, FvH4_6g31740,
FvH4_7g16190, FvH4_1g28070, FvH4_3g28710

Calvin cycle (35):
FvH4_7g26390, FvH4_6g03160, FvH4_7g22910, FvH4_6g12370, FvH4_7g23960, FvH4_7g08830, FvH4_5g14630, FvH4_4g30820, FvH4_3g36920, FvH4_3g24210, FvH4_3g45800, FvH4_2g02240, FvH4_4g28740, FvH4_3g28850, FvH4_5g07070, FvH4_3g31450, FvH4_6g26030, FvH4_7g11510, FvH4_2g10390, FvH4_1g09160, FvH4_4g26450, FvH4_3g12390, FvH4_6g54460, FvH4_7g06530, FvH4_5g23520,
FvH4_1g03260, FvH4_6g13160, FvH4_6g02280, FvH4_4g08000, FvH4_4g27330, FvH4_5g25760, FvH4_2g02030, FvH4_3g14960, FvH4_2g29200, FvH4_3g15380

Photorespiration (28):
FvH4_1g19090, FvH4_2g15370, FvH4_2g31940, FvH4_3g00250, FvH4_3g01820, FvH4_3g05330, FvH4_3g12351, FvH4_3g16520, FvH4_3g28090, FvH4_4g13290, FvH4_4g20900, FvH4_4g25450, FvH4_5g21610, FvH4_5g23540, FvH4_5g30340, FvH4_5g34000, FvH4_5g38450, FvH4_6g00110, FvH4_6g30840, FvH4_6g31711, FvH4_6g31720, FvH4_6g31721, FvH4_6g39570, FvH4_7g07540, FvH4_7g12570,
FvH4_7g12580, FvH4_7g12581, FvH4_7g12590

CAM/C4 (10):
FvH4_2g28670, FvH4_3g14020, FvH4_3g18430, FvH4_4g03560, FvH4_4g03630, FvH4_4g28350, FvH4_6g02090, FvH4_6g08930, FvH4_6g27390, FvH4_6g33320

Carbon dioxide-bicarbonate interconversion (18):
FvH4_3g35690, FvH4_6g16690, FvH4_1g15010, FvH4_6g24590, FvH4_5g35470, FvH4_6g16840, FvH4_4g30530, FvH4_6g16682, FvH4_2g14190, FvH4_6g16730, FvH4_3g31680, FvH4_5g02430, FvH4_6g16680, FvH4_2g11680, FvH4_6g50780, FvH4_6g16740, FvH4_4g34390, FvH4_6g18830

MapMan bin: Photosynthesis
Identifier: 1
Child terms with annotated genes: Photosynthesis > photophosphorylation (203); Photosynthesis > calvin cycle (35); Photosynthesis > photorespiration (28); Photosynthesis > CAM/C4 photosynthesis (10); Photosynthesis > carbon dioxide-bicarbonate interconversion (18)
